# Naphthalene degradation - Paracoccus aerodenitrificans
KEGG pathway paez00626
Organism: Paracoccus aerodenitrificans (Prokaryotes > Bacteria > Alphaproteobacteria > Paracoccus)
Derived from the reference map by orthology, which does not show that the pathway is active here.
Class: Metabolism > Xenobiotics biodegradation and metabolism

## Reactions
* 1-Hydroxymethylnaphthalene => 1-Naphthaldehyde. 1-Hydroxymethylnaphthalene + NAD+ <=> 1-Naphthaldehyde + NADH + H+ (R06917, EC 1.1.1.1). Catalysed by S-(hydroxymethyl)glutathione dehydrogenase / alcohol dehydrogenase: PAE61_02325.
* (2-Naphthyl)methanol => 2-Naphthaldehyde. (2-Naphthyl)methanol + NAD+ <=> 2-Naphthaldehyde + NADH + H+ (R06927, EC 1.1.1.1). Catalysed by S-(hydroxymethyl)glutathione dehydrogenase / alcohol dehydrogenase: PAE61_02325.
